White fat cell differentiation
Organism: Bos taurus. WikiPathways WP4149.
This pathway was inferred from Mus musculus pathway WP2872 (rev 90848)] with a 100.0% conversion rate.
Classified as: signaling pathway; white fat cell

The transcription factors involved in white fat cell differentiation are shown, specifically their pattern of activity from the preadipocyte to the adipocyte (fat cells) stage. Adipose tissue, composed of white and brown adipose tissue, is composed of adipocytes. This pathway is primarily studied to understand factors that contribute to obesity and diabetes. Transcriptional and hormonal regulators of adipocyte formation are indicated.

Interactions (the order is not curated; it follows the arrows of the diagram):
1. RORA inhibits CEBPB
2. RORA -- PPARG
3. CEBPB inhibits WNT10B
4. CEBPB leads to CEBPA
5. CEBPB -- CEBPD + KLF5 + EBF1
6. CEBPB leads to PPARG
7. WNT10B leads to CTNNA1 (dashed line)
8. CTNNA1 leads to NR2F2
9. NR2F2 <-> GATA2 (this step inhibits TLE3)
10. CEBPA leads to Differentiated adipocyte
11. CEBPA <-> PPARG
12. PPARG leads to Differentiated adipocyte
13. PPARG <-> NR1H3
14. NR1H3 leads to SREBF1
15. SREBF1 leads to PPARG
16. RARA inhibits CEBPB
17. MECOM leads to PPARG
18. GATA3 -- NR2F2 (this step inhibits CEBPA)
19. TCF7L1 leads to PPARG
20. cAMP leads to KLF4
21. cAMP leads to CREB1 (dashed line)
22. KLF4 <-> EGR2
23. KLF4 leads to CEBPB
24. EGR2 leads to CEBPB
25. CREB1 leads to CEBPB
26. ZNF423 leads to PPARG
27. EBF1 leads to PPARG
28. TLE3 inhibits WNT10B
29. TLE3 leads to Differentiated adipocyte
30. DDIT3 inhibits CEBPB
31. DDIT3 inhibits CEBPD
32. KLF5 leads to PPARG
33. KLF2 inhibits PPARG
34. Glucocorticoids leads to NR3C1 (dashed line)
35. NR3C1 leads to CEBPB
36. NR3C1 leads to CEBPD
37. NR3C1 leads to PPARG
38. KLF15 leads to Differentiated adipocyte
39. KLF15 leads to PPARG
40. STAT5B leads to PPARG
41. IRF4 inhibits Differentiated adipocyte
42. INS leads to CREB1 (dashed line)
43. INS -- FOXO1
44. INS leads to SREBF1
45. FOXO1 inhibits PPARG
46. FBS leads to STAT5A (dashed line)
47. STAT5A leads to PPARG

Genes and proteins (32): WNT10B, EBF1, SREBF1, CEBPA, CEBPB, MECOM, RORA, DDIT3, CREB1, IRF3, STAT5B, KLF15, KLF5, GATA2, TCF7L1, ZNF423, EGR2, GATA3, NR2F2, PPARG, NR1H3, CEBPD, CTNNA1, KLF4, RARA, FOXO1, STAT5A, TLE3, INS, NR3C1, IRF4, KLF2

Metabolites: FBS, cAMP (CHEBI:17489), Glucocorticoids (CHEBI:24261)

Diagram labels: Preadipocyte
Literature for components:
- TLE3: PMID 21459326
References:
- Villanueva CJ et al. (2011) TLE3 Is a Dual-Function Transcriptional Coregulator of Adipogenesis. Cell Metab. PMID 21459326
- Rosen ED et al. (2006) Adipocyte differentiation from the inside out. Nat Rev Mol Cell Biol. PMID 17139329
- Siersbæk R et al. (2012) Transcriptional networks and chromatin remodeling controlling adipogenesis. Trends Endocrinol Metab. PMID 22079269
- Rosen ED et al. (2000) Molecular regulation of adipogenesis. Annu Rev Cell Dev Biol. PMID 11031233
- Gubelmann C et al. (2014) Identification of the transcription factor ZEB1 as a central component of the adipogenic gene regulatory network. Elife. PMID 25163748